Organism: Carpinus fangiana
Source: MapMan bin assignment (PLAZA 5.0)

Genes assigned to this bin (4):
Cfa010225, Cfa010482, Cfa020102, Cfa023808

MapMan bin: DNA damage response > nucleotide excision repair (NER) > transcription-coupled nucleotide excision repair (TC-NER) > deubiquitinase (UBP12-13)
Identifier: 14.6.2.3
Parent bin: DNA damage response > nucleotide excision repair (NER) > transcription-coupled nucleotide excision repair (TC-NER)
